EMBL GEMs Loktanella soesokkakensis CECT 8367: Fructose and mannose metabolism
Organism: Loktanella soesokkakensis CECT 8367
3 reactions and 3 genes.
The model file names no subsystems; reactions are grouped by the subsystem or pathway that their identifiers have in BiGG, VMH, KEGG or MetaCyc, so a group may be only a fragment of its pathway.

- D-Fructose 1-phosphate <=> Dihydroxyacetone phosphate + D-Glyceraldehyde in the cytosol. D Fructose 1 phosphate D glyceraldehyde 3 phosphate lyase (EC 4.1.2.13), encoded by CLV79_RS09175.
- GTP + H+ + D-Mannose 1-phosphate => GDP-D-mannose + Diphosphate in the cytosol. Mannose 1 phosphate guanylyltransferase (EC 2.7.7.13), encoded by CLV79_RS01150.
- Nicotinamide adenine dinucleotide + D-Sorbitol => D-Fructose + H+ + Nicotinamide adenine dinucleotide - reduced in the cytosol. D sorbitol dehydrogenase  D fructose producing (EC 1.1.1.15), encoded by CLV79_RS17885.